Chorismate biosynthesis in Flavobacterium silvisoli

Class: Metabolic intermediate biosynthesis. Proteins placed by automatic annotation (unreviewed entries).

Sub-pathway: chorismate from D-erythrose 4-phosphate and phosphoenolpyruvate
Step 3 of 7: 3-dehydroquinate dehydratase (EC 4.2.1.10). Genes: aroQ (EZL74_04385, A0A4Q9Z270)
  3-dehydroquinate = 3-dehydroshikimate + H2O [RHEA:21096]
Step 5 of 7: shikimate kinase (EC 2.7.1.71). Genes: aroK (EZL74_11550, A0A4Q9YQI1)
  shikimate + ATP = 3-phosphoshikimate + ADP + H(+) [RHEA:13121]
Step 6 of 7: 3-phosphoshikimate 1-carboxyvinyltransferase (EC 2.5.1.19). Genes: aroA (EZL74_02425, A0A4Q9Z2W5)
  3-phosphoshikimate + phosphoenolpyruvate = 5-O-(1-carboxyvinyl)-3-phosphoshikimate + phosphate [RHEA:21256]
Step 7 of 7: chorismate synthase (EC 4.2.3.5). Genes: aroC (EZL74_08665, A0A4V2L4W1)
  5-O-(1-carboxyvinyl)-3-phosphoshikimate = chorismate + phosphate [RHEA:21020]
